EMBL GEMs Mycobacterium terrae CIP 104321: Glycine and Serine Metabolism
Organism: Mycobacterium terrae CIP 104321
6 reactions and 9 genes.
The model file names no subsystems; reactions are grouped by the subsystem or pathway that their identifiers have in BiGG, VMH, KEGG or MetaCyc, so a group may be only a fragment of its pathway.

reaction | equation | compartment | EC | gene rule | PMID
D-serine dehydrogenase | NADP+ + D-Serine <-> 2-Aminomalonate semialdehyde + H+ + NADPH | cytosol | - | WP_085259244.1 or WP_085260839.1 | -
L-serine dehydrogenase | NADP+ + L-Serine <-> 2-Aminomalonate semialdehyde + H+ + NADPH | cytosol | 1.1.1.276 | WP_085259244.1 or WP_085260694.1 or WP_085260839.1 | -
Phosphoglycerate dehydrogenase | 3-Phospho-D-glycerate + NAD+ -> 3-Phosphohydroxypyruvate + H+ + NADH | cytosol | 1.1.1.95 | WP_085262118.1 or WP_085262255.1 | -
Phosphoserine transaminase | 3-Phosphohydroxypyruvate + L-Glutamate -> 2-Oxoglutarate + O-Phospho-L-serine | cytosol | 2.6.1.52 | WP_085258981.1 | -
Phosphoserine phosphatase (L-serine) | H2O + O-Phospho-L-serine -> Phosphate + L-Serine | cytosol | 3.1.3.3 | WP_085260921.1 or WP_085262069.1 | -
Glycine hydroxymethyltransferase, reversible | L-Serine + 5,6,7,8-Tetrahydrofolate <-> Glycine + H2O + 5,10-Methylenetetrahydrofolate | cytosol | 2.1.2.1 | WP_085262465.1 | -